Organism: Fragaria vesca
Source: MapMan bin assignment (PLAZA 5.0)

Genes assigned to this bin (1):
- FvH4_1g24900

MapMan bin: External stimuli response > salinity > SOS (Salt Overly Sensitive) signalling pathway > pyridoxal kinase (SOS4/SNO1)
Identifier: 26.6.1.3
Parent bin: External stimuli response > salinity > SOS (Salt Overly Sensitive) signalling pathway
